Organism: Chloropsis hardwickii. Proteins placed by automatic annotation (unreviewed entries).

Sub-pathway: CTP from cytidine
Step 1 of 3: uridine/cytidine kinase (EC 2.7.1.48). Genes: Uck2 (CHLHAR_R07428, A0A850UU19), Uck1 (CHLHAR_R12505, A0A850V4E4)
  cytidine + ATP = CMP + ADP + H(+) [RHEA:24674]
  uridine + ATP = UMP + ADP + H(+) [RHEA:16825]

Pathway: CTP biosynthesis via salvage pathway (pyrimidine metabolism) in Chloropsis hardwickii.
